A KEGG organism pathway
Organism: Hymenobacter oligotrophus (Prokaryotes > Bacteria > Bacteroidota > Hymenobacter)
The steps and any description are KEGG's general ones. This genome's genes are matched to them by orthology.

## Reaction sequence 1
Step 1: Glycine + Lipoylprotein <=> [Protein]-S8-aminomethyldihydrolipoyllysine + CO2 (R03425, EC 1.4.4.2). Catalysed by glycine cleavage system P protein (glycine dehydrogenase): gcvP (D3Y59_11845).
Step 2: [Protein]-S8-aminomethyldihydrolipoyllysine + Tetrahydrofolate <=> Dihydrolipoylprotein + 5,10-Methylenetetrahydrofolate + Ammonia (R04125, EC 2.1.2.10). Catalysed by glycine cleavage system T protein (aminomethyltransferase): gcvT (D3Y59_00200).
Step 3: Dihydrolipoylprotein => Lipoylprotein. Dihydrolipoylprotein + NAD+ <=> Lipoylprotein + NADH + H+ (R03815, EC 1.8.1.4). Catalysed by dihydrolipoyl dehydrogenase: lpdA (D3Y59_08060), lpdA (D3Y59_11685).
Step 4: From the substrate of step 2: Glycine + Tetrahydrofolate => Ammonia + 5,10-Methylenetetrahydrofolate. Glycine + Tetrahydrofolate + NAD+ <=> 5,10-Methylenetetrahydrofolate + Ammonia + CO2 + NADH + H+ (R01221, EC 1.4.1.27). Catalysed by glycine cleavage system P protein (glycine dehydrogenase): gcvP; dihydrolipoyl dehydrogenase: lpdA; glycine cleavage system T protein (aminomethyltransferase): gcvT; glycine cleavage system H protein: gcvH (D3Y59_10820).

## Reaction sequence 2 (genes listed for only part of it)
Step 1: L-Aspartate => 4-Phospho-L-aspartate. ATP + L-Aspartate <=> ADP + 4-Phospho-L-aspartate (R00480, EC 2.7.2.4). Catalysed by aspartate kinase: D3Y59_05575, D3Y59_07195.
Step 2: 4-Phospho-L-aspartate => L-Aspartate 4-semialdehyde. L-Aspartate 4-semialdehyde + Orthophosphate + NADP+ <=> 4-Phospho-L-aspartate + NADPH + H+ (R02291, EC 1.2.1.11). Catalysed by aspartate-semialdehyde dehydrogenase: D3Y59_15705.
Step 3: L-Aspartate 4-semialdehyde <=> L-Homoserine. L-Homoserine + NAD+ <=> L-Aspartate 4-semialdehyde + NADH + H+ (R01773, EC 1.1.1.3). Catalysed by homoserine dehydrogenase: D3Y59_10650. Alternatively: L-Homoserine + NADP+ <=> L-Aspartate 4-semialdehyde + NADPH + H+ (R01775, EC 1.1.1.3). Catalysed by homoserine dehydrogenase: D3Y59_10650.
Step 4: L-Homoserine => O-Phospho-L-homoserine. Reaction R01771. No gene is listed for this step.
Step 5: O-Phospho-L-homoserine => L-Threonine. O-Phospho-L-homoserine + H2O <=> L-Threonine + Orthophosphate (R01466, EC 4.2.3.1). Catalysed by threonine synthase: D3Y59_09535.

## Reaction sequence 3 (genes listed for only part of it)
Step 1: 3-Phospho-D-glycerate <=> 3-Phosphonooxypyruvate. 3-Phospho-D-glycerate + NAD+ <=> 3-Phosphonooxypyruvate + NADH + H+ (R01513, EC 1.1.1.95). Catalysed by D-3-phosphoglycerate dehydrogenase / 2-oxoglutarate reductase: D3Y59_00710, D3Y59_05835.
Step 2: 3-Phosphonooxypyruvate <=> O-Phospho-L-serine. O-Phospho-L-serine + 2-Oxoglutarate <=> 3-Phosphonooxypyruvate + L-Glutamate (R04173, EC 2.6.1.52). Catalysed by phosphoserine aminotransferase: D3Y59_05500.
Step 3: O-Phospho-L-serine => L-Serine. Reaction R00582. No gene is listed for this step.

## Further reactions
* Glycine <=> L-Serine. 5,10-Methylenetetrahydrofolate + Glycine + H2O <=> Tetrahydrofolate + L-Serine (R00945, EC 2.1.2.1). Catalysed by glycine hydroxymethyltransferase: D3Y59_13380.
* L-Serine => Pyruvate. L-Serine <=> Pyruvate + Ammonia (R00220, EC 4.3.1.17). Catalysed by L-serine dehydratase: sdaAB (D3Y59_04210), sdaAA (D3Y59_14965).
* L-Serine + L-Homocysteine => L-Cystathionine. L-Serine + L-Homocysteine <=> L-Cystathionine + H2O (R01290, EC 4.2.1.22). Catalysed by cystathionine beta-synthase: D3Y59_09745.
* L-Threonine <=> Glycine. L-Threonine <=> Glycine + Acetaldehyde (R00751, EC 4.1.2.48). Catalysed by threonine aldolase: D3Y59_01765.
* Glycine <=> L-2-Amino-3-oxobutanoic acid. Acetyl-CoA + Glycine <=> CoA + L-2-Amino-3-oxobutanoic acid (R00371, EC 2.3.1.29). Catalysed by glycine C-acetyltransferase: D3Y59_04550, kbl (D3Y59_12115).
* Glycine <=> L-Allothreonine. L-Allothreonine <=> Glycine + Acetaldehyde (R06171, EC 4.1.2.48). Catalysed by threonine aldolase: D3Y59_01765.
* L-Serine => L-Cysteine. L-Serine + Hydrogen sulfide <=> L-Cysteine + H2O (R00891, EC 4.2.1.22). Catalysed by cystathionine beta-synthase: D3Y59_09745.
* L-Serine => Phosphatidylserine. CDP-diacylglycerol + L-Serine <=> CMP + Phosphatidylserine (R01800, EC 2.7.8.8). Catalysed by CDP-diacylglycerol---serine O-phosphatidyltransferase: D3Y59_10480.
* L-Serine => L-Tryptophan. L-Serine + Indoleglycerol phosphate <=> L-Tryptophan + D-Glyceraldehyde 3-phosphate + H2O (R02722, EC 4.2.1.20). Catalysed by tryptophan synthase alpha chain: D3Y59_06625; tryptophan synthase beta chain: trpB (D3Y59_06630).
* D-Glycerate <=> Hydroxypyruvate. D-Glycerate + NAD+ <=> Hydroxypyruvate + NADH + H+ (R01388, EC 1.1.1.81). Catalysed by glyoxylate/hydroxypyruvate reductase: D3Y59_08870.
* D-Glycerate <=> Hydroxypyruvate. D-Glycerate + NADP+ <=> Hydroxypyruvate + NADPH + H+ (R01392, EC 1.1.1.79, 1.1.1.81). Catalysed by glyoxylate/hydroxypyruvate reductase: D3Y59_08870.
* 2-Phospho-D-glycerate <=> 3-Phospho-D-glycerate (R01518, EC 5.4.2.12). Catalysed by 2,3-bisphosphoglycerate-independent phosphoglycerate mutase: D3Y59_13085.

This pathway is Glycine, serine and threonine metabolism - Hymenobacter oligotrophus.
KEGG pathway hyh00260
Class: Metabolism > Amino acid metabolism

## Modules complete in this genome
* Glycine cleavage system (M00621)
